Organism: Thiopseudomonas alkaliphila. Proteins placed by automatic annotation (unreviewed entries).

Sub-pathway: succinate from succinyl-CoA (ligase route)
Step 1 of 1: succinate--CoA ligase (ADP-forming) (EC 6.2.1.5); succinate--CoA ligase (GDP-forming) (EC 6.2.1.4). Genes: sucD (AKN88_02725, A0A0K1XC57), sucC (AKN88_02730, A0A0K1XCB2)
  succinate + ATP + CoA = succinyl-CoA + ADP + phosphate [RHEA:17661]
  GTP + succinate + CoA = succinyl-CoA + GDP + phosphate [RHEA:22120]

Sub-pathway: fumarate from succinate (eukaryal route)
Step 1 of 1: succinate dehydrogenase (EC 1.3.5.1). Genes: sdhA (AKN88_02755, A0A0K1XCC0)
  a quinone + succinate = fumarate + a quinol [RHEA:40523]

Sub-pathway: (S)-malate from fumarate
Step 1 of 1: fumarate hydratase (EC 4.2.1.2). Genes: fumC (AKN88_02380, A0A0K1XCK3)
  (S)-malate = fumarate + H2O [RHEA:12460]

Sub-pathway: oxaloacetate from (S)-malate (quinone route)
Step 1 of 1: malate dehydrogenase (quinone) (EC 1.1.5.4). Genes: mqo (AKN88_04255, A0A0K1XCW6)
  (S)-malate + a quinone = a quinol + oxaloacetate [RHEA:46012]

Sub-pathway: isocitrate from oxaloacetate
Step 1 of 2: citrate synthase (unknown stereospecificity) (EC 2.3.3.16); citrate (Si)-synthase (EC 2.3.3.1). Genes: gltA (AKN88_02770, A0A0K1XCQ9)
  oxaloacetate + acetyl-CoA + H2O = citrate + CoA + H(+) [RHEA:16845]
Step 1 of 2: citrate synthase (unknown stereospecificity) (EC 2.3.3.16); citrate (Si)-synthase (EC 2.3.3.1); 2-methylcitrate synthase (EC 2.3.3.5). Genes: AKN88_08160 (A0A0K1XFE6)
  oxaloacetate + acetyl-CoA + H2O = citrate + CoA + H(+) [RHEA:16845]
  propanoyl-CoA + oxaloacetate + H2O = (2S,3S)-2-methylcitrate + CoA + H(+) [RHEA:23780]
Step 2 of 2: aconitate hydratase (EC 4.2.1.3); 2-methylisocitrate dehydratase (EC 4.2.1.99). Genes: AKN88_00540 (A0A0K1XBA5)
  citrate = D-threo-isocitrate [RHEA:10336]
  (2S,3R)-3-hydroxybutane-1,2,3-tricarboxylate = 2-methyl-cis-aconitate + H2O [RHEA:17941]

Not placed at a step:
Other members. Genes: AKN88_02760 (A0A0K1XCS1)

Pathway: tricarboxylic acid cycle (carbohydrate metabolism) in Thiopseudomonas alkaliphila.
